# RNA biosynthesis > transcriptional regulation > transcription factor (CAMTA)

Organism: Populus trichocarpa
Source: MapMan bin assignment (PLAZA 5.0)

Genes assigned to this bin (7):
LOC18094505, LOC7455204, LOC7456909, LOC7471114, LOC7482265, LOC7485869, LOC7496566

Identifier: 15.5.26
Parent bin: RNA biosynthesis > transcriptional regulation
